Pentose phosphate pathway in Neptunomonas qingdaonensis

Class: Carbohydrate degradation. Proteins placed by automatic annotation (unreviewed entries).

Sub-pathway: D-ribose 5-phosphate from D-ribulose 5-phosphate (non-oxidative stage)
Step 1 of 1: ribose-5-phosphate isomerase (EC 5.3.1.6). Genes: rpiA (SAMN05216175_1183, A0A1I2VS93)
  aldehydo-D-ribose 5-phosphate = D-ribulose 5-phosphate [RHEA:14657]

Sub-pathway: D-glyceraldehyde 3-phosphate and beta-D-fructose 6-phosphate from D-ribose 5-phosphate and D-xylulose 5-phosphate (non-oxidative stage)
Step 2 of 3: transaldolase (EC 2.2.1.2). Genes: tal (SAMN05216175_108125, A0A1I2SXK5)
  D-sedoheptulose 7-phosphate + D-glyceraldehyde 3-phosphate = D-erythrose 4-phosphate + beta-D-fructose 6-phosphate [RHEA:17053]

Not placed at a step:
Other members. Genes: SAMN05216175_103190 (A0A1I2P6H7)
